One subsystem of EMBL GEMs Pseudonocardia ammonioxydans CGMCC 4 1877, a genome-scale metabolic model of Pseudonocardia ammonioxydans CGMCC 4 1877: 4 reactions and 5 genes.
The model file names no subsystems; reactions are grouped by the subsystem or pathway that their identifiers have in BiGG, VMH, KEGG or MetaCyc, so a group may be only a fragment of its pathway.

1. Choline dehydrogenase, EC 1.1.1.1
   Choline + NAD+ → Betaine aldehyde + H+ + NADH  (cytosol)
   Genes: WP_093339875.1 or WP_093342539.1

2. D amino acid oxidase, EC 1.4.3.3
   D-Alanine + H2O + O2 → Hydrogen peroxide + Ammonium + Pyruvate  (cytosol)
   Genes: WP_093338699.1 or WP_093355678.1

3. G glutamyltransferase, EC 2.3.2.2
   L-Alanine + Reduced glutathione → Cys-Gly + 5 L Glutamyl L alanine  (cytosol)
   Genes: WP_093341243.1

4. NH4OH dissociation
   H+ + Ammonium hydroxide ⇌ H2O + Ammonium  (cytosol)

Genes: WP_093339875.1, WP_093342539.1, WP_093338699.1, WP_093355678.1, WP_093341243.1

Subsystem: Other Amino Acid Metabolism